Organism: Permianibacter aggregans HW001, genome GCF_009756665.1 (Gammaproteobacteria); 7 of 12 orthologous groups of one pathway present.

- ribA, GTP cyclohydrolase II (COG0807; EC 3.5.4.25): E2H98_RS05315 (WP_133590884.1, 372 aa), E2H98_RS13710 (WP_232475416.1, 195 aa)
- RibD1, Diaminohydroxyphosphoribosylaminopyrimidine deaminase (COG0117; EC 3.5.4.26): E2H98_RS05325 (WP_133590880.1, 368 aa)
- RibD2, 5-amino-6-(5-phosphoribosylamino)uracil reductase (COG1985; EC 1.1.1.193): E2H98_RS05325 (WP_133590880.1, 368 aa)
- RibB, 3,4-dihydroxy-2-butanone 4-phosphate synthase (COG0108; EC 4.1.99.12): E2H98_RS05315 (WP_133590884.1, 372 aa)
- RibE, 6,7-dimethyl-8-ribityllumazine synthase (COG0054; EC 2.5.1.78): E2H98_RS05305 (WP_133590888.1, 157 aa)
- RibC, Riboflavin synthase (COG0307; EC 2.5.1.9): E2H98_RS05320 (WP_133590882.1, 221 aa)
- RibF1, FAD synthase (COG0196; EC 2.7.7.2): E2H98_RS02445 (WP_133587459.1, 305 aa)
Not found in this genome: gch3 (COG2429), ArfB (COG1402), RibCA (COG1731), RifK (COG1339), RibL (COG0615)

Pathway or system: Riboflavin/FAD biosynthesis.
